Phosphatidylglycerol biosynthesis in Candidatus Pantoea deserta

Class: Phospholipid metabolism. Proteins placed by automatic annotation (unreviewed entries).

Sub-pathway: phosphatidylglycerol from CDP-diacylglycerol
Step 1 of 2: CDP-diacylglycerol--glycerol-3-phosphate 1-phosphatidyltransferase (EC 2.7.8.5). Genes: pgsA (BBB56_18695, A0A3N4NJ12)
  a CDP-1,2-diacyl-sn-glycerol + sn-glycerol 3-phosphate = a 1,2-diacyl-sn-glycero-3-phospho-(1'-sn-glycero-3'-phosphate) + CMP + H(+) [RHEA:12593]
Step 2 of 2: phosphatidylglycerophosphatase (EC 3.1.3.27). Genes: BBB56_03465 (A0A3N4P4I6)
  a 1,2-diacyl-sn-glycero-3-phospho-(1'-sn-glycero-3'-phosphate) + H2O = a 1,2-diacyl-sn-glycero-3-phospho-(1'-sn-glycerol) + phosphate [RHEA:33751]
